neoxanthin biosynthesis

Organism: Brassica rapa ssp. Pekinensis
Source: ChinesecabbageCyc enzyme list, placed on PMN pathways by enzyme name (computationally predicted pathway/genome database)

Identifier: PWY-6809
Pathway class: C40 Carotenoid Biosynthesis
Linked pathways: violaxanthin -> violaxanthin, antheraxanthin and zeaxanthin interconversion
Expected taxonomic range: Viridiplantae
References: PMID 11029576, 11094161

Summary (from the reference record of this pathway):
Neoxanthin is an allenic xanthophyll recognized as the last product of carotenoid synthesis in green plants [PMID 11029576]. Neoxanthin is believed to play two key roles: i) it is a part of the light-harvesting complex (LHC) ii) it is a precursor to the plant growth hormone abscisic acid (ABA) [PMID 11094161]. Loss of neoxanthin in parasitic plants like Cuscuta, and its impact on LHC, is under investigations [PMID 14610095]. Neoxanthin synthase catalyzes the conversion of the di-epoxidated precursor violaxanthin into trans-neoxanthin. The enzyme has been isolated from Solanum tuberosum (potato) and Solanum lycopersicum (tomato)" [PMID 11029576].

Steps:
1. violaxanthin => trans-neoxanthin (EC 5.3.99.9; RXN1F-155)
   enzyme: neoxanthin synthase, encoded by BRAA02G017910.3.5C
2. trans-neoxanthin => 9'-cis-neoxanthin (EC 5.2.1; RXN-8074)
   no enzyme is linked to this step in the database

Genes (1): BRAA02G017910.3.5C
